Pentose phosphate pathway in Azospirillum palustre

Class: Carbohydrate degradation. Proteins placed by automatic annotation (unreviewed entries).

Sub-pathway: D-glyceraldehyde 3-phosphate and beta-D-fructose 6-phosphate from D-ribose 5-phosphate and D-xylulose 5-phosphate (non-oxidative stage)
Step 2 of 3: transaldolase (EC 2.2.1.2). Genes: fsa (CRT60_23805, A0A2B8B4S8)
  D-sedoheptulose 7-phosphate + D-glyceraldehyde 3-phosphate = D-erythrose 4-phosphate + beta-D-fructose 6-phosphate [RHEA:17053]

Sub-pathway: D-ribulose 5-phosphate from D-glucose 6-phosphate (oxidative stage)
Step 1 of 3: glucose-6-phosphate dehydrogenase (NADP(+)) (EC 1.1.1.49); glucose-6-phosphate dehydrogenase [NAD(P)(+)] (EC 1.1.1.363). Genes: zwf (CRT60_17865, A0A2B8BD81)
  D-glucose 6-phosphate + NADP(+) = 6-phospho-D-glucono-1,5-lactone + NADPH + H(+) [RHEA:15841]
